Methylamine degradation in Roseovarius halotolerans

Class: One-carbon metabolism. Proteins placed by automatic annotation (unreviewed entries).

Other members. Genes: ROH8110_02846 (A0A1X6ZI31)
